A KEGG organism pathway
Organism: Nestor notabilis (Kea) (Eukaryotes > Animals > Birds > Psittaciformes)
Derived from the reference map by orthology, which does not show that the pathway is active here.

## Genes
  104408916: putative N-acetylated-alpha-linked acidic dipeptidase [K14592; EC 3.4.17.21]
  SLC46A1 (104412728): LOW QUALITY PROTEIN: proton-coupled folate transporter [K14613]
  MTHFS (104406704): 5-formyltetrahydrofolate cyclo-ligase [K01934; EC 6.3.3.2]
  MTHFD1 (104408401): C-1-tetrahydrofolate synthase, cytoplasmic [K00288; EC 1.5.1.5, 3.5.4.9, 6.3.4.3]
  MTHFR (104403185): LOW QUALITY PROTEIN: methylenetetrahydrofolate reductase [K25004; EC 1.5.1.53]
  SLC19A1 (104409776): folate transporter 1 [K14609]
  ABCC3 (104413744): canalicular multispecific organic anion transporter 2 [K05667]
  ABCC5 (104404296): multidrug resistance-associated protein 5 [K05668]
  ABCC1 (104409382): multidrug resistance-associated protein 1 [K05665; EC 7.6.2.3]
  SLCO2B1 (104411077): solute carrier organic anion transporter family member 2B1 [K14352]
  ABCC2 (104404600): LOW QUALITY PROTEIN: canalicular multispecific organic anion transporter 1 [K05666]
  ABCG2 (104401721): ATP-binding cassette sub-family G member 2 [K05681]
  104409726: ATP-binding cassette sub-family G member 2-like [K05681]
  DHFR (104412395): dihydrofolate reductase [K00287; EC 1.5.1.3]
  SHMT1 (104399026): serine hydroxymethyltransferase, cytosolic [K00600; EC 2.1.2.1]
  SHMT2 (104404572): serine hydroxymethyltransferase, mitochondrial [K00600; EC 2.1.2.1]
  TYMS (104400521): thymidylate synthase [K00560; EC 2.1.1.45]
  104410080: solute carrier organic anion transporter family member 1C1-like [K05043]
  104413150: folate receptor gamma-like [K13649]
  104411470: betaine--homocysteine S-methyltransferase 1 [K00544; EC 2.1.1.5]
  104413390: methionine synthase-like [K00548; EC 2.1.1.13]

The pathway described above: Folate transport and metabolism - Nestor notabilis (Kea)
KEGG pathway nnt04981
Class: Organismal Systems > Digestive system
